ABC transporters - Turicibacter sanguinis
KEGG pathway tsg02010
Organism: Turicibacter sanguinis (Prokaryotes > Bacteria > other Bacillota > Turicibacter)
Derived from the reference map by orthology, which does not show that the pathway is active here.
Class: Environmental Information Processing > Membrane transport

The ATP-binding cassette (ABC) transporters form one of the largest known protein families, and are widespread in bacteria, archaea, and eukaryotes. They couple ATP hydrolysis to active transport of a wide variety of substrates such as ions, sugars, lipids, sterols, peptides, proteins, and drugs. The structure of a prokaryotic ABC transporter usually consists of three components; typically two integral membrane proteins each having six transmembrane segments, two peripheral proteins that bind and hydrolyze ATP, and a periplasmic (or lipoprotein) substrate-binding protein. Many of the genes for the three components form operons as in fact observed in many bacterial and archaeal genomes. On the other hand, in a typical eukaryotic ABC transporter, the membrane spanning protein and the ATP-binding protein are fused, forming a multi-domain protein with the membrane-spanning domain (MSD) and the nucleotide-binding domain (NBD).

Interactions and regulation (reference wiring, genes placed by orthology)
- Orthophosphate is linked to the complex of HLK68_03470 [pstB] + pstA + pstC + HLK68_03485 [pstS] (relation type not given).
- Orthophosphoric monoester is linked to the complex of phnC + phnE + HLK68_03040 [phnD] (relation type not given).
- Spermidine/Putrescine is linked to the complex of HLK68_12915 [potA] + HLK68_12910 [potB] + HLK68_12905 [potC] + HLK68_12900 [potD] (relation type not given).
- Molybdate is linked to the complex of modB + modA (relation type not given).
- L-Arginine/L-Lysine/L-Histidine is linked to the complex of HLK68_01365 [artP]/HLK68_10115 [artP] + HLK68_01360 [artQ]/HLK68_10120 [artQ] + HLK68_01355 [artR]/HLK68_10125 [artR] (relation type not given).
- Maltose/Maltodextrin is linked to the complex of ugpC/HLK68_07065 [msmX] + HLK68_06705 [malE] (relation type not given).
- Galactose oligosaccharide/Cyclomaltodextrin/Maltodextrin is linked to the complex of ugpC/HLK68_07065 [msmX] + HLK68_08445 [ganQ] + HLK68_08440 [ganP] + HLK68_08430 [cycB]/HLK68_08725 [cycB]/HLK68_09005 [cycB] (relation type not given).
- L-Lysine is linked to the complex of HLK68_13340 [lysY] + HLK68_13345 [lysX2] + HLK68_13350 [lysX1] (relation type not given).
- Bacitracin is linked to the complex of HLK68_02650 [braD] + HLK68_02645 [braE] (relation type not given).
- Melibiose/Raffinose/Isomaltotriose is linked to ugpC/HLK68_07065 [msmX] (relation type not given).
- Lactose/L-Arabinose is linked to the complex of HLK68_02425 [lacG] + HLK68_02420 [lacF] + HLK68_02415 [lacE] (relation type not given).
- Mannitol/D-Sorbitol is linked to ugpC/HLK68_07065 [msmX] (relation type not given).
- D-Methionine is linked to the complex of HLK68_04445 [metN]/HLK68_09145 [metN] + HLK68_04450 [metI]/HLK68_09150 [metI] + HLK68_04455 [metQ]/HLK68_09155 [metQ] (relation type not given).
- Sucrose/Maltose/alpha,alpha-Trehalose is linked to ugpC/HLK68_07065 [msmX] (relation type not given).
- Pectate/D-Galacturonate is linked to the complex of HLK68_12835 [togN] + HLK68_12840 [togM] + HLK68_12845 [togB] (relation type not given).
- Aldotetraouronic acid is linked to the complex of HLK68_02610 [lplC] + HLK68_02615 [lplB] + HLK68_02585 [lplA] (relation type not given).
- Oligopeptide is linked to the complex of HLK68_01430 [oppF]/HLK68_03170 [oppF]/HLK68_11710 [oppF] + HLK68_01435 [oppD]/HLK68_03175 [oppD]/HLK68_11705 [oppD] + HLK68_01440 [oppC]/HLK68_03180 [oppC]/HLK68_11700 [oppC] + HLK68_01445 [oppB]/HLK68_03185 [oppB]/HLK68_11695 [oppB] + HLK68_01450 [oppA] group (HLK68_01450 [oppA], HLK68_03190 [oppA], HLK68_10710 [oppA], HLK68_11690 [oppA]) (relation type not given).
- N-Acetyl-D-glucosamine is linked to the complex of HLK68_10200 [ngcG] + HLK68_10195 [ngcF] + HLK68_10155 [ngcE] (relation type not given).
- Cellobiose is linked to ugpC/HLK68_07065 [msmX] (relation type not given).
- alpha-1,5-L-Arabinobiose/alpha-1,5-L-Arabinotriose/alpha-1,5-L-Arabinotetraose is linked to ugpC/HLK68_07065 [msmX] (relation type not given).
- Chitobiose is linked to ugpC/HLK68_07065 [msmX] (relation type not given).
- D-Glucose/D-Mannose is linked to ugpC/HLK68_07065 [msmX] (relation type not given).
- Adenosine/Inosine/Uridine is linked to the complex of HLK68_13090 [bmpA]/HLK68_13095 [bmpA]/HLK68_13100 [bmpA] + HLK68_13075 [nupC] + HLK68_13085 [nupA] + HLK68_13080 [nupB] (relation type not given).
- Zinc cation is linked to the complex of HLK68_02225 [znuC]/HLK68_02235 [znuC] + HLK68_02220 [znuB]/HLK68_02230 [znuB] + HLK68_02240 [znuA]/HLK68_03250 [znuA] (relation type not given).
- Biotin is linked to HLK68_11080 [bioY] (relation type not given).
- Biotin is linked to the complex of HLK68_03265 [ecfT]/HLK68_04390 [ecfT]/HLK68_12865 [ecfT] + HLK68_03275 [ecfA1] + HLK68_11080 [bioY] + HLK68_03270 [ecfA2] (relation type not given).
- sn-Glycerol 3-phosphate is linked to the complex of HLK68_04780 [ugpE] + HLK68_04785 [ugpA] + HLK68_04775 [ugpB] (relation type not given).

Genes
- modA (HLK68_11130): molybdate ABC transporter substrate-binding protein [K02020]
- modB (HLK68_11135): molybdate ABC transporter permease subunit [K02018]
- HLK68_12900: extracellular solute-binding protein [K11069]
- HLK68_12905: ABC transporter permease [K11070]
- HLK68_12910: ABC transporter permease [K11071]
- HLK68_12915: ABC transporter ATP-binding protein [K11072; EC 7.6.2.11]
- HLK68_06705: extracellular solute-binding protein [K10108]
- ugpC (HLK68_01370): sn-glycerol-3-phosphate ABC transporter ATP-binding protein UgpC [K10112; EC 7.5.2.-]
- HLK68_07065: ABC transporter ATP-binding protein [K10112; EC 7.5.2.-]
- HLK68_08430: maltose ABC transporter substrate-binding protein [K15770]
- HLK68_08725: maltose ABC transporter substrate-binding protein [K15770]
- HLK68_09005: maltose ABC transporter substrate-binding protein [K15770]
- HLK68_08440: sugar ABC transporter permease [K15771]
- HLK68_08445: sugar ABC transporter permease [K15772]
- HLK68_02415: extracellular solute-binding protein [K10188]
- HLK68_02420: sugar ABC transporter permease [K10189]
- HLK68_02425: carbohydrate ABC transporter permease [K10190]
- HLK68_12845: carbohydrate ABC transporter substrate-binding protein [K10192]
- HLK68_12840: sugar ABC transporter permease [K10193]
- HLK68_12835: carbohydrate ABC transporter permease [K10194]
- HLK68_02585: ABC transporter substrate-binding protein [K17318]
- HLK68_02615: sugar ABC transporter permease [K17319]
- HLK68_02610: carbohydrate ABC transporter permease [K17320]
- HLK68_10155: carbohydrate ABC transporter substrate-binding protein [K10200]
- HLK68_10195: sugar ABC transporter permease [K10201]
- HLK68_10200: carbohydrate ABC transporter permease [K10202]
- HLK68_13090: BMP family ABC transporter substrate-binding protein [K07335]
- HLK68_13095: BMP family ABC transporter substrate-binding protein [K07335]
- HLK68_13100: BMP family protein [K07335]
- HLK68_13080: ABC transporter permease [K23535]
- HLK68_13075: ABC transporter permease [K23536]
- HLK68_13085: ABC transporter ATP-binding protein [K23537]
- HLK68_04775: ABC transporter substrate-binding protein [K05813]
- HLK68_04785: sugar ABC transporter permease [K05814]
- HLK68_04780: carbohydrate ABC transporter permease [K05815]
- HLK68_03485: phosphate ABC transporter substrate-binding protein [K02040]
- pstC (HLK68_03480): phosphate ABC transporter permease subunit PstC [K02037]
- pstA (HLK68_03475): phosphate ABC transporter permease PstA [K02038]
- HLK68_03470: phosphate ABC transporter ATP-binding protein [K02036; EC 7.3.2.1]
- HLK68_03040: PhnD/SsuA/transferrin family substrate-binding protein [K02044]
- phnE (HLK68_03025): phosphonate ABC transporter, permease protein PhnE [K02042]
- phnE (HLK68_03030): phosphonate ABC transporter, permease protein PhnE [K02042]
- phnC (HLK68_03035): phosphonate ABC transporter ATP-binding protein [K02041; EC 7.3.2.2]
- HLK68_01365: transporter substrate-binding domain-containing protein [K23059]
- HLK68_10115: transporter substrate-binding domain-containing protein [K23059]
- HLK68_01360: amino acid ABC transporter permease [K17077]
- HLK68_10120: amino acid ABC transporter permease [K17077]
- HLK68_01355: amino acid ABC transporter ATP-binding protein [K23060; EC 7.4.2.1]
- HLK68_10125: amino acid ABC transporter ATP-binding protein [K23060; EC 7.4.2.1]
- HLK68_13350: transporter substrate-binding domain-containing protein [K17073]
- HLK68_13345: amino acid ABC transporter permease [K17074]
- HLK68_13340: amino acid ABC transporter ATP-binding protein [K17076]
- HLK68_04455: methionine ABC transporter substrate-binding protein [K02073]
- HLK68_09155: MetQ/NlpA family ABC transporter substrate-binding protein [K02073]
- HLK68_04450: ABC transporter permease [K02072]
- HLK68_09150: ABC transporter permease [K02072]
- HLK68_04445: methionine ABC transporter ATP-binding protein [K02071]
- HLK68_09145: ATP-binding cassette domain-containing protein [K02071]
- HLK68_01450: peptide ABC transporter substrate-binding protein [K15580]
- HLK68_03190: peptide ABC transporter substrate-binding protein [K15580]
- HLK68_10710: peptide ABC transporter substrate-binding protein [K15580]
- HLK68_11690: peptide ABC transporter substrate-binding protein [K15580]
- HLK68_01445: ABC transporter permease [K15581]
- HLK68_03185: ABC transporter permease [K15581]
- HLK68_11695: ABC transporter permease [K15581]
- HLK68_01440: ABC transporter permease [K15582]
- HLK68_03180: ABC transporter permease [K15582]
- HLK68_11700: ABC transporter permease [K15582]
- HLK68_01435: ABC transporter ATP-binding protein [K15583]
- HLK68_03175: ABC transporter ATP-binding protein [K15583]
- HLK68_11705: ABC transporter ATP-binding protein [K15583]
- HLK68_01430: ATP-binding cassette domain-containing protein [K10823]
- HLK68_03170: ABC transporter ATP-binding protein [K10823]
- HLK68_11710: ATP-binding cassette domain-containing protein [K10823]
- HLK68_02240: zinc ABC transporter solute-binding protein [K09815]
- HLK68_03250: zinc ABC transporter solute-binding protein [K09815]
- HLK68_02220: metal ABC transporter permease [K09816]
- HLK68_02230: metal ABC transporter permease [K09816]
- HLK68_02225: metal ABC transporter ATP-binding protein [K09817; EC 7.2.2.20]
- HLK68_02235: ABC transporter ATP-binding protein [K09817; EC 7.2.2.20]
- HLK68_11080: biotin transporter BioY [K03523]
- HLK68_03265: energy-coupling factor transporter transmembrane protein EcfT [K16785]
- HLK68_04390: energy-coupling factor transporter transmembrane protein EcfT [K16785]
- HLK68_12865: energy-coupling factor transporter transmembrane protein EcfT [K16785]
- HLK68_03275: energy-coupling factor transporter ATPase [K16786; EC 7.-.-.-]
- HLK68_03270: energy-coupling factor ABC transporter ATP-binding protein [K16787; EC 7.-.-.-]
- HLK68_02645: ABC transporter permease [K19084]
- HLK68_02650: ABC transporter ATP-binding protein [K19083]
- HLK68_02795: FtsX-like permease family protein [K09811]
- ftsE (HLK68_02800): cell division ATP-binding protein FtsE [K09812]
- HLK68_04120: ABC transporter ATP-binding protein [K18887]
- HLK68_10740: ABC transporter ATP-binding protein [K18887]
- HLK68_12325: ABC transporter ATP-binding protein [K18887]
- HLK68_04115: ABC transporter ATP-binding protein [K18888]
- HLK68_10745: ABC transporter ATP-binding protein [K18888]
- HLK68_12330: ABC transporter ATP-binding protein [K18888]
- HLK68_11055: ABC-F family ATP-binding cassette domain-containing protein [K19350]
